Terpenoid biosynthesis in Chaetomium globosum CBS 148.51

Class: Secondary metabolite biosynthesis. Proteins placed by automatic annotation (unreviewed entries).

Member: 4-hydroxybenzoate polyprenyltransferase (EC 2.5.1.39). Genes: CHGG_08010 (Q2GVJ4)
  an all-trans-polyprenyl diphosphate + 4-hydroxybenzoate = a 4-hydroxy-3-(all-trans-polyprenyl)benzoate + diphosphate [RHEA:44504]
